L-glutamate biosynthesis via GLT pathway in Cuscuta campestris

Class: Amino-acid biosynthesis. Proteins placed by automatic annotation (unreviewed entries).

Sub-pathway: L-glutamate from 2-oxoglutarate and L-glutamine (NAD(+) route)
Step 1 of 1: glutamate synthase (NADH) (EC 1.4.1.14). Genes: CCAM_LOCUS9332 (A0A484KYG0), CCAM_LOCUS41000 (A0A484NHF3)
  2 L-glutamate + NAD(+) = L-glutamine + 2-oxoglutarate + NADH + H(+) [RHEA:13753]
